Amino sugar and nucleotide sugar metabolism - Bombus huntii (Hunt bumble bee)
KEGG pathway bhun00520
Organism: Bombus huntii (Hunt bumble bee) (Eukaryotes > Animals > Insects > Hymenoptera)
Genes are placed on KEGG's reference pathway by orthology. The organism may not use every step.
Class: Metabolism > Glycan biosynthesis and metabolism

UDP-GlcNAc biosynthesis, eukaryotes, Fru-6P => UDP-GlcNAc (module M00892, complete in this genome):
(1) D-Fructose 6-phosphate => D-Glucosamine 6-phosphate. L-Glutamine + D-Fructose 6-phosphate <=> L-Glutamate + D-Glucosamine 6-phosphate (R00768, EC 2.6.1.16). Catalysed by glutamine---fructose-6-phosphate transaminase (isomerizing): 126867298.
(2) D-Glucosamine 6-phosphate => N-Acetyl-D-glucosamine 6-phosphate. Acetyl-CoA + D-Glucosamine 6-phosphate <=> CoA + N-Acetyl-D-glucosamine 6-phosphate (R02058, EC 2.3.1.4). Catalysed by glucosamine-phosphate N-acetyltransferase: Gnpnat (126871845).
(3) N-Acetyl-D-glucosamine 6-phosphate <=> N-Acetyl-alpha-D-glucosamine 1-phosphate (R08193, EC 5.4.2.3). Catalysed by phosphoacetylglucosamine mutase: nst (126864975).
(4) N-Acetyl-alpha-D-glucosamine 1-phosphate => UDP-N-acetyl-alpha-D-glucosamine. UTP + N-Acetyl-alpha-D-glucosamine 1-phosphate <=> Diphosphate + UDP-N-acetyl-alpha-D-glucosamine (R00416, EC 2.7.7.23). Catalysed by UDP-N-acetylglucosamine/UDP-N-acetylgalactosamine diphosphorylase: mmy (126863636).

UDP-Glc biosynthesis, Glc => UDP-Glc (module M00549, complete in this genome):
(1) alpha-D-Glucose => alpha-D-Glucose 6-phosphate. ATP + alpha-D-Glucose <=> ADP + alpha-D-Glucose 6-phosphate (R01786, EC 2.7.1.1). Catalysed by hexokinase: 126867611, Hex-A (126869919).
(2) alpha-D-Glucose 6-phosphate <=> D-Glucose 1-phosphate. D-Glucose 1-phosphate <=> alpha-D-Glucose 6-phosphate (R00959, EC 5.4.2.2). Catalysed by phosphoglucomutase: Pgm1 (126870056); phosphoglucomutase / phosphopentomutase: Pgm2a (126869258).
(3) D-Glucose 1-phosphate <=> UDP-glucose. UTP + D-Glucose 1-phosphate <=> Diphosphate + UDP-glucose (R00289, EC 2.7.7.9). Catalysed by UTP--glucose-1-phosphate uridylyltransferase: UGP (126874391).

GDP-Man biosynthesis, Man => GDP-Man (module M01015, complete in this genome):
(1) D-Mannose => D-Mannose 6-phosphate. ATP + D-Mannose <=> ADP + D-Mannose 6-phosphate (R01326, EC 2.7.1.1). Catalysed by hexokinase: 126867611, Hex-A.
(2) D-Mannose 6-phosphate <=> D-Mannose 1-phosphate (R01818, EC 5.4.2.8). Catalysed by phosphomannomutase: Pmm2 (126864164).
(3) D-Mannose 1-phosphate <=> GDP-mannose. GTP + D-Mannose 1-phosphate <=> Diphosphate + GDP-mannose (R00885, EC 2.7.7.13). Catalysed by mannose-1-phosphate guanylyltransferase: Gmppb (126863645), Gmppa (126873139).

UDP-Gal biosynthesis, Gal => UDP-Gal (module M00554, complete in this genome):
(1) alpha-D-Galactose => alpha-D-Galactose 1-phosphate. ATP + alpha-D-Galactose <=> ADP + alpha-D-Galactose 1-phosphate (R01092, EC 2.7.1.6). Catalysed by galactokinase: 126865471.
(2) alpha-D-Galactose 1-phosphate <=> UDP-alpha-D-galactose. UDP-glucose + alpha-D-Galactose 1-phosphate <=> D-Glucose 1-phosphate + UDP-alpha-D-galactose (R00955, EC 2.7.7.12). Catalysed by UDPglucose--hexose-1-phosphate uridylyltransferase: Galt (126869381).

UDP-Xyl/L-Ara biosynthesis, UDP-Glc => UDP-Xyl => UDP-L-Ala (module M00997, partly present):
(1) UDP-glucose => UDP-glucuronate. UDP-glucose + H2O + 2 NAD+ <=> UDP-glucuronate + 2 NADH + 2 H+ (R00286, EC 1.1.1.22). Catalysed by UDPglucose 6-dehydrogenase: sgl (126873502).
(2) UDP-glucuronate => UDP-D-xylose. UDP-glucuronate <=> UDP-D-xylose + CO2 (R01384, EC 4.1.1.35). Catalysed by UDP-glucuronate decarboxylase: Uxs (126866338).
(3) UDP-D-xylose <=> UDP-L-arabinose. Reaction R01473. No gene is listed for this step.

Further reactions:
N-Acetyl-alpha-D-galactosamine 1-phosphate <=> UDP-N-acetyl-D-galactosamine. UTP + N-Acetyl-alpha-D-galactosamine 1-phosphate <=> Diphosphate + UDP-N-acetyl-D-galactosamine (R10183, EC 2.7.7.83). Catalysed by UDP-N-acetylglucosamine/UDP-N-acetylgalactosamine diphosphorylase: mmy.
N-Acetyl-D-glucosamine => N-Acetyl-D-glucosamine 6-phosphate. ATP + N-Acetyl-D-glucosamine <=> ADP + N-Acetyl-D-glucosamine 6-phosphate (R01201, EC 2.7.1.59). Catalysed by N-acetylglucosamine kinase: Nagk (126870540).
D-Fructose 6-phosphate <=> D-Mannose 6-phosphate. D-Mannose 6-phosphate <=> D-Fructose 6-phosphate (R00772, EC 5.3.1.8). Catalysed by mannose-6-phosphate isomerase: Mpi (126866298).
UDP-glucose <=> UDP-alpha-D-galactose (R00291, EC 5.1.3.2). Catalysed by UDP-glucose 4-epimerase: 126866374, Gale (126867588).
D-Glucosamine 6-phosphate => D-Fructose 6-phosphate. D-Glucosamine 6-phosphate + H2O <=> D-Fructose 6-phosphate + Ammonia (R00765, EC 3.5.99.6). Catalysed by glucosamine-6-phosphate deaminase: Oscillin (126878375).
UDP-N-acetyl-alpha-D-glucosamine => Chitin. UDP-N-acetyl-alpha-D-glucosamine + Chitin <=> UDP + Chitin (R02335, EC 2.4.1.16). Catalysed by chitin synthase: kkv (126864105), 126869719.
Chitin => N-Acetyl-D-glucosamine. Chitin + H2O <=> N-Acetyl-D-glucosamine + Chitin (R01206, EC 3.2.1.14). Catalysed by chitinase: 126863442, 126871853, 126872143, 126872157, 126872867, Cht7 (126872905), 126873035, 126873288.
N-Acetyl-D-glucosamine 6-phosphate => D-Glucosamine 6-phosphate. N-Acetyl-D-glucosamine 6-phosphate + H2O <=> D-Glucosamine 6-phosphate + Acetate (R02059, EC 3.5.1.25). Catalysed by N-acetylglucosamine-6-phosphate deacetylase: 126878129.
D-Glucosamine => D-Glucosamine 6-phosphate. ATP + D-Glucosamine <=> ADP + D-Glucosamine 6-phosphate (R01961, EC 2.7.1.1). Catalysed by hexokinase: 126867611, Hex-A.
Chitin => Chitobiose. Chitin + H2O <=> Chitobiose + Chitin (R02334, EC 3.2.1.14). Catalysed by chitinase: 126863442, 126871853, 126872143, 126872157, 126872867, Cht7, 126873035, 126873288.
Chitobiose => N-Acetyl-D-glucosamine. Chitobiose + H2O <=> 2 N-Acetyl-D-glucosamine (R00022, EC 3.2.1.52). Catalysed by hexosaminidase: 126865596, Hexo1 (126865906).
alpha-D-Glucose 6-phosphate <=> beta-D-Fructose 6-phosphate (R02740, EC 5.3.1.9). Catalysed by glucose-6-phosphate isomerase: Pgi (126878355).
alpha-D-Glucose 6-phosphate <=> D-Fructose 6-phosphate (R13199, EC 5.3.1.9). Catalysed by glucose-6-phosphate isomerase: Pgi.
D-Fructose => D-Fructose 6-phosphate. ATP + D-Fructose <=> ADP + D-Fructose 6-phosphate (R00760, EC 2.7.1.1). Catalysed by hexokinase: 126867611, Hex-A.
N-Acetyl-D-galactosamine => N-Acetyl-alpha-D-galactosamine 1-phosphate. N-Acetyl-D-galactosamine + ATP <=> N-Acetyl-alpha-D-galactosamine 1-phosphate + ADP (R08967, EC 2.7.1.157). Catalysed by N-acetylgalactosamine kinase: Galk (126871182).

Modules complete in this genome:
UDP-Glc biosynthesis, Glc => UDP-Glc (M00549)
UDP-Gal biosynthesis, Gal => UDP-Gal (M00554)
UDP-GlcNAc biosynthesis, eukaryotes, Fru-6P => UDP-GlcNAc (M00892)
UDP-GlcNAc biosynthesis, GlcNAc => UDP-GlcNAc (M01003)
GDP-Man biosynthesis, Man => GDP-Man (M01015)
GDP-Man biosynthesis, Fru-6P => GDP-Man (M01000)
